Arginine and proline metabolism in Pantoea dispersa EGD AAK13
Subsystem of EMBL GEMs Pantoea dispersa EGD AAK13, a genome-scale metabolic model of Pantoea dispersa EGD AAK13. It holds 34 reactions and 39 genes.
The model file names no subsystems; reactions are grouped by the subsystem or pathway that their identifiers have in BiGG, VMH, KEGG or MetaCyc, so a group may be only a fragment of its pathway.

- 4-Aminobutanoate + 2-Oxoglutarate -> L-Glutamate + Succinic semialdehyde in the cytosol. 4-aminobutyrate transaminase (EC 2.6.1.19), encoded by WP_021509201.1.
- Acetyl-CoA + L-Glutamate -> N-Acetyl-L-glutamate + Coenzyme A + H+ in the cytosol. N-acetylglutamate synthase (EC 2.3.1.1), encoded by argA or WP_021508597.1.
- N-Acetyl-L-glutamate + ATP -> N-Acetyl-L-glutamyl 5-phosphate + ADP in the cytosol. Acetylglutamate kinase (EC 2.7.2.8), encoded by WP_021506830.1.
- N-Acetyl-L-glutamate 5-semialdehyde + Nicotinamide adenine dinucleotide phosphate + Phosphate <-> N-Acetyl-L-glutamyl 5-phosphate + H+ + Nicotinamide adenine dinucleotide phosphate - reduced in the cytosol. N-acetyl-g-glutamyl-phosphate reductase (EC 1.2.1.38), encoded by WP_021506831.1.
- N2-Acetyl-L-ornithine + 2-Oxoglutarate <-> N-Acetyl-L-glutamate 5-semialdehyde + L-Glutamate in the cytosol. Acetylornithine transaminase (EC 2.6.1.11), encoded by WP_021506268.1 or WP_021507438.1.
- N-Acetyl-L-glutamate 5-semialdehyde + H2O -> Acetate + L-Glutamate 5-semialdehyde in the cytosol. N-acetylornithine deacetylase, encoded by WP_021506832.1 or WP_021509499.1.
- L-Glutamate 5-semialdehyde -> 1-Pyrroline-5-carboxylate + H+ + H2O in the cytosol. L-glutamate 5-semialdehyde dehydratase (spontaneous), spontaneous (no gene).
- 1-Pyrroline-5-carboxylate + 2 H2O + Nicotinamide adenine dinucleotide -> L-Glutamate + H+ + Nicotinamide adenine dinucleotide - reduced in the cytosol. 1-pyrroline-5-carboxylate dehydrogenase (EC 1.5.1.12), encoded by WP_021509907.1.
- ATP + L-Glutamate -> ADP + L-Glutamate 5-phosphate in the cytosol. Glutamate 5-kinase (EC 2.7.2.11), encoded by WP_021507276.1.
- L-Glutamate 5-phosphate + H+ + Nicotinamide adenine dinucleotide phosphate - reduced -> L-Glutamate 5-semialdehyde + Nicotinamide adenine dinucleotide phosphate + Phosphate in the cytosol. Glutamate-5-semialdehyde dehydrogenase (EC 1.2.1.41), encoded by WP_021507275.1.
- 1-Pyrroline-5-carboxylate + 2 H+ + Nicotinamide adenine dinucleotide phosphate - reduced -> Nicotinamide adenine dinucleotide phosphate + L-Proline in the cytosol. Pyrroline-5-carboxylate reductase (EC 1.5.1.2), encoded by WP_021507232.1.
- Flavin adenine dinucleotide oxidized + L-Proline -> 1-Pyrroline-5-carboxylate + Flavin adenine dinucleotide reduced + H+ in the cytosol. Proline dehydrogenase (EC 1.5.99.8), encoded by WP_021509907.1.
- H2O + Nicotinamide adenine dinucleotide + Succinic semialdehyde -> 2 H+ + Nicotinamide adenine dinucleotide - reduced + Succinate in the cytosol. Succinate-semialdehyde dehydrogenase (NAD) (EC 1.2.1.24), encoded by WP_021508142.1 or WP_021508293.1 or WP_021508803.1.
- H2O + Nicotinamide adenine dinucleotide phosphate + Succinic semialdehyde -> 2 H+ + Nicotinamide adenine dinucleotide phosphate - reduced + Succinate in the cytosol. Succinate-semialdehyde dehydrogenase (NADP) (EC 1.2.1.79), encoded by WP_021507267.1 or WP_021508142.1 or WP_021508293.1 or WP_021508803.1.
- N2-Acetyl-L-ornithine + H2O -> Acetate + Ornithine in the cytosol. Acetylornithine deacetylase (EC 3.5.1.16), encoded by WP_021506832.1 or WP_021509499.1.
- Carbamoyl phosphate + Ornithine <-> L-Citrulline + H+ + Phosphate in the cytosol. Ornithine carbamoyltransferase (EC 2.1.3.3), encoded by WP_021507679.1.
- L-Aspartate + ATP + L-Citrulline -> AMP + N(omega)-(L-Arginino)succinate + H+ + Diphosphate in the cytosol. Argininosuccinate synthase (EC 6.3.4.5), encoded by WP_021506828.1 or K7H94_RS00495.
- N(omega)-(L-Arginino)succinate <-> L-Arginine + Fumarate in the cytosol. Argininosuccinate lyase (EC 4.3.2.1), encoded by WP_021506828.1 or WP_021508450.1.
- L-Arginine + H+ -> Agmatine + CO2 in the cytosol. Arginine decarboxylase (EC 4.1.1.19), encoded by speA.
- Agmatine + H2O -> Putrescine + Urea in the cytosol. Agmatinase (EC 3.5.3.11), encoded by speB.
- S-Adenosylmethioninamine + Putrescine -> 5-Methylthioadenosine + H+ + Spermidine in the cytosol. Spermidine synthase (EC 2.5.1.16), encoded by WP_021507526.1.
- 5-Methylthioadenosine + H2O -> 5-Methylthio-D-ribose + Adenine in the cytosol. Methylthioadenosine nucleosidase (EC 3.2.2.9), encoded by WP_021507498.1 or WP_021509663.1.
- ATP + Reduced glutathione + Spermidine -> ADP + Glutathionylspermidine + H+ + Phosphate in the cytosol. Glutathionylspermidine synthetase (EC 6.3.1.8, 6.3.1.9), encoded by WP_021509615.1.
- Glutathionylspermidine + H2O -> Reduced glutathione + Spermidine in the cytosol. Glutathionylspermidine amidase (EC 3.5.1.-, 3.5.1.78), encoded by WP_021509615.1.
- L-Arginine + Succinyl-CoA -> Coenzyme A + H+ + N2-Succinyl-L-arginine in the cytosol. Arginine succinyltransferase (EC 2.3.1.109), encoded by astA.
- 2 H+ + 2 H2O + N2-Succinyl-L-arginine -> CO2 + 2 Ammonium + N2-Succinyl-L-ornithine in the cytosol. Succinylarginine dihydrolase (EC 3.5.3.23), encoded by WP_021506265.1 or WP_021506268.1.
- 2-Oxoglutarate + N2-Succinyl-L-ornithine -> L-Glutamate + N2-Succinyl-L-glutamate 5-semialdehyde in the cytosol. Succinylornithine transaminase (EC 2.6.1.81), encoded by WP_021506265.1 or WP_021506268.1 or WP_021507438.1.
- H2O + Nicotinamide adenine dinucleotide + N2-Succinyl-L-glutamate 5-semialdehyde -> 2 H+ + Nicotinamide adenine dinucleotide - reduced + N2-Succinyl-L-glutamate in the cytosol. Succinylglutamic semialdehyde dehydrogenase (EC 1.2.1.71), encoded by WP_021506266.1.
- H2O + N2-Succinyl-L-glutamate -> L-Glutamate + Succinate in the cytosol. Succinylglutamate desuccinylase (EC 3.5.1.96), encoded by WP_021506264.1.
- H+ + Ornithine -> CO2 + Putrescine in the cytosol. Ornithine Decarboxylase (EC 4.1.1.17), encoded by WP_021506618.1.
- S-Adenosyl-L-methionine + H+ -> S-Adenosylmethioninamine + CO2 in the cytosol. Adenosylmethionine decarboxylase (EC 4.1.1.50), encoded by speD.
- H2O + L-Prolinylglycine -> Glycine + L-Proline in the cytosol. Aminopeptidase (pro-gly), encoded by pepA or WP_021507280.1 or WP_021508326.1 or WP_031279393.1.
- L-Arginine + H+ -> Agmatine + CO2 in the periplasm. Arginine decarboxylase (EC 4.1.1.19), encoded by speA.
- 2 ATP + L-Glutamine + H2O + Bicarbonate -> 2 ADP + Carbamoyl phosphate + L-Glutamate + 2 H+ + Phosphate in the cytosol. Carbamoyl-phosphate synthase (glutamine-hydrolysing) (EC 6.3.5.5), encoded by carB or carA or (carB and carA).

Genes: WP_021509201.1, WP_021506830.1, argA, WP_021508597.1, WP_021506832.1, WP_021509499.1, WP_021506268.1, WP_021507438.1, speD, speB, WP_021506831.1, pepA, WP_021507280.1, WP_021508326.1, WP_031279393.1, speA, WP_021506828.1, WP_021508450.1, K7H94_RS00495, astA, carB, carA, WP_021507275.1, WP_021507276.1, WP_021509615.1, WP_021507498.1, WP_021509663.1, WP_021507679.1, WP_021506618.1, WP_021509907.1, WP_021507232.1, WP_021506265.1, WP_021506264.1, WP_021506266.1, WP_021507526.1, WP_021508142.1, WP_021508293.1, WP_021508803.1, WP_021507267.1